Organism: Polaribacter vadi. Proteins placed by automatic annotation (unreviewed entries).

Sub-pathway: chorismate from D-erythrose 4-phosphate and phosphoenolpyruvate
Step 3 of 7: 3-dehydroquinate dehydratase (EC 4.2.1.10). Genes: aroQ (LPB3_03060, A0A1B8U0E4)
  3-dehydroquinate = 3-dehydroshikimate + H2O [RHEA:21096]
Step 5 of 7: shikimate kinase (EC 2.7.1.71). Genes: aroK (LPB3_04445, A0A1B8U173)
  shikimate + ATP = 3-phosphoshikimate + ADP + H(+) [RHEA:13121]
Step 6 of 7: 3-phosphoshikimate 1-carboxyvinyltransferase (EC 2.5.1.19). Genes: aroA (LPB3_13215, A0A1B8TTU0)
  3-phosphoshikimate + phosphoenolpyruvate = 5-O-(1-carboxyvinyl)-3-phosphoshikimate + phosphate [RHEA:21256]
Step 7 of 7: chorismate synthase (EC 4.2.3.5). Genes: aroC (LPB3_07390, A0A1B8TXH5)
  5-O-(1-carboxyvinyl)-3-phosphoshikimate = chorismate + phosphate [RHEA:21020]

Pathway: chorismate biosynthesis (metabolic intermediate biosynthesis) in Polaribacter vadi.
